spermine and spermidine degradation I

Organism: Vitis vinifera
Source: GrapeCyc enzyme list, placed on PMN pathways by enzyme name (computationally predicted pathway/genome database)

Steps:
1. acetyl-CoA + spermine => N1-acetylspermine + coenzyme A + H+ (EC 2.3.1.57; RXN-9939)
   no enzyme is linked to this step in the database
2. N1-acetylspermine + dioxygen + H2O => spermidine + 3-acetamidopropanal + hydrogen peroxide (EC 1.5.3.13; RXN-9940)
   enzyme: N1-acetylspermine oxidase, encoded by Vitvi01g00739, Vitvi01g00740, Vitvi01g00741, Vitvi01g00742
3. spermine + dioxygen + H2O => spermidine + 3-aminopropanal + hydrogen peroxide (EC 1.5.3.17, 1.5.3.16; RXN-9015)
   enzyme: spermine oxidase, encoded by Vitvi18g01059, Vitvi03g01141, Vitvi13g00661, Vitvi13g01673, Vitvi19g01899, Vitvi11g00175, Vitvi04g00943, Vitvi12g00097, Vitvi17g01658, Vitvi01g00739, Vitvi01g00740, Vitvi01g00741, Vitvi01g00742, Vitvi17g04362
4. acetyl-CoA + spermidine => N1-acetylspermidine + H+ + coenzyme A (EC 2.3.1.57; SPERMACTRAN-RXN)
   enzyme: diamine N-acetyltransferase, encoded by Vitvi05g00524
   follows step 2
5. N1-acetylspermidine + dioxygen + H2O => putrescine + 3-acetamidopropanal + hydrogen peroxide (EC 1.5.3.13, 1.5.3.17; RXN-12091)
   enzyme: N1-acetylspermidine oxidase, encoded by Vitvi18g01059, Vitvi03g01141, Vitvi13g00661, Vitvi13g01673, Vitvi19g01899, Vitvi11g00175, Vitvi04g00943, Vitvi12g00097, Vitvi17g01658, Vitvi17g04362

Genes (15): Vitvi01g00739, Vitvi01g00740, Vitvi01g00741, Vitvi01g00742, Vitvi18g01059, Vitvi03g01141, Vitvi13g00661, Vitvi13g01673, Vitvi19g01899, Vitvi11g00175, Vitvi04g00943, Vitvi12g00097, Vitvi17g01658, Vitvi17g04362, Vitvi05g00524

Identifier: PWY-6117
Synonyms: polyamine degradation I
Pathway class: Spermine and Spermidine Degradation
Expected taxonomic range: Opisthokonta; Apicomplexa
References: PMID 13678416, 16756494, 15221502, 17371265

Summary (from the reference record of this pathway):
General Background Polyamines such as spermine and spermidine are required for normal cellular function through their interaction with cellular macromolecules. They are critical regulators of cell growth, differentiation and death. Their metabolism is complex and many mechanisms regulate their levels to maintain polyamine homeostasis, including transcriptional, translational and post-translational regulation. Polyamine research has been of particular interest in the development of drugs to treat parasitic infections and cancer. Polyamines are found in all forms of life with the exception of the Methanobacteriales and Halobacteriales orders of archaea. In eukaryotic cells, the three polyamines spermine, spermidine and putrescine are biosynthesized from L-arginine (via L-ornithine) and L-methionine (see pathways spermine biosynthesis, spermidine biosynthesis I and putrescine biosynthesis III). Their degradation has been described as a retroconversion (or counter-conversion) of the biosynthetic process. Reviewed in [PMID 13678416] and [PMID 16756494]. Also see putrescine degradation III. About This Pathway In mammalian cells, the main mechanism for spermine and spermidine degradation involves the use of acetyl-CoA to convert them to N1-acetylated derivatives in the cytosol (a rate-limiting, or regulatory step) controlled by the inducible enzyme spermidine/spermine N1-acetyltransferase. This is followed by oxidation of the N1-acetylated derivatives in perosxisomes by a peroxisomal polyamine oxidase that has a preference for acetylated substrates. In addition, a cytosolic spermine oxidase degrades spermine to spermidine. The 3-aminopropanal formed in this reaction is an intermediate in β-alanine biosynthesis (see β-alanine biosynthesis I and β-alanine biosynthesis). The metabolic fate of 3-acetamidopropanal is unclear, although it may be metabolized within peroxisomes by aldehyde and alcohol dehydrogenases and may give rise to β-alanine via EC 3.5.1.21 (reviewed in [PMID 15221502]). Hydrogen peroxide may be degraded by peroxisomal catalase. In addition to their retroconversion to spermidine or putrescine, the N1-acetylated derivatives are also be exported from normal cells into the extracellular environment, as is putrescine. However, they are found in high concentration inside cancer cells, which links altered polyamine metabolism with carcinogenesis. This is an active field of research. The direct conversion of spermine to spermidine without acetylation, via spermine oxidase, is a more recent discovery and its significance to polyamine metabolism is under investigation. Reviewed in [PMID 13678416, 16756494] and [PMID 17371265].
